UMP biosynthesis via de novo pathway in Nocardia alba

Class: Pyrimidine metabolism. Proteins placed by automatic annotation (unreviewed entries).

Sub-pathway: (S)-dihydroorotate from bicarbonate
Step 1 of 3: carbamoyl-phosphate synthase (glutamine-hydrolyzing) (EC 6.3.5.5); glutaminase (EC 3.5.1.2). Genes: carA (DFR71_4053, A0A4R1FP37)
  hydrogencarbonate + L-glutamine + 2 ATP + H2O = carbamoyl phosphate + L-glutamate + 2 ADP + phosphate + 2 H(+) [RHEA:18633]
  L-glutamine + H2O = L-glutamate + NH4(+) [RHEA:15889]
Step 1 of 3: carbamoyl-phosphate synthase (glutamine-hydrolyzing) (EC 6.3.5.5); carbamoyl-phosphate synthase (ammonia) (EC 6.3.4.16). Genes: carB (DFR71_4054, A0A4R1FM53)
  hydrogencarbonate + L-glutamine + 2 ATP + H2O = carbamoyl phosphate + L-glutamate + 2 ADP + phosphate + 2 H(+) [RHEA:18633]
  hydrogencarbonate + NH4(+) + 2 ATP = carbamoyl phosphate + 2 ADP + phosphate + 2 H(+) [RHEA:18029]
Step 2 of 3: aspartate carbamoyltransferase (EC 2.1.3.2). Genes: pyrB (DFR71_4050, A0A4R1FJT0)
  carbamoyl phosphate + L-aspartate = N-carbamoyl-L-aspartate + phosphate + H(+) [RHEA:20013]
Step 3 of 3: dihydroorotase (EC 3.5.2.3). Genes: pyrC (DFR71_4051, A0A4R1FK54)
  (S)-dihydroorotate + H2O = N-carbamoyl-L-aspartate + H(+) [RHEA:24296]

Sub-pathway: orotate from (S)-dihydroorotate (quinone route)
Step 1 of 1: dihydroorotate dehydrogenase (quinone) (EC 1.3.5.2). Genes: pyrD (DFR71_2797, A0A4R1FSX0)
  (S)-dihydroorotate + a quinone = orotate + a quinol [RHEA:30187]

Sub-pathway: UMP from orotate
Step 1 of 2: orotate phosphoribosyltransferase (EC 2.4.2.10). Genes: pyrE (DFR71_3392, A0A4R1FSZ4), pyrE (DFR71_1467, A0A4R1FXT3)
  orotidine 5'-phosphate + diphosphate = orotate + 5-phospho-alpha-D-ribose 1-diphosphate [RHEA:10380]
Step 2 of 2: orotidine-5'-phosphate decarboxylase (EC 4.1.1.23). Genes: pyrF (DFR71_4055, A0A4R1FV50)
  orotidine 5'-phosphate + H(+) = UMP + CO2 [RHEA:11596]
